One subsystem of EMBL GEMs Globicatella sulfidifaciens DSM 15739, a genome-scale metabolic model of Globicatella sulfidifaciens DSM 15739: 4 reactions and 3 genes.
The model file names no subsystems; reactions are grouped by the subsystem or pathway that their identifiers have in BiGG, VMH, KEGG or MetaCyc, so a group may be only a fragment of its pathway.

1. Galactose 1 phosphate uridylyltransferase, EC 2.7.7.64
   Alpha-D-Galactose 1-phosphate + H+ + UTP ⇌ Diphosphate + UDPgalactose  (cytosol)
   Genes: WP_078755550.1

2. Raffinose galactohydrolase, EC 3.2.1.22
   H2O + Raffinose → D-Galactose + Sucrose  (cytosol)
   Genes: WP_078754994.1

3. Beta-glucuronidase (tryptophanyl)
   H2O + Tryptophanyl-beta-D-glucuronide → D-Glucuronate + H+ + L-Tryptophan  (cytosol)
   Genes: WP_078755577.1

4. Glucuronosyltransferase (tryptophanyl)
   L-Tryptophan + UDP-D-glucuronate ⇌ UDP + Tryptophanyl-beta-D-glucuronide  (cytosol)

Subsystem: Galactose metabolism